Organism: Helicobacter canadensis MIT 98-5491. Proteins placed by automatic annotation (unreviewed entries).

Other members. Genes: pfs (HCAN_0286, C5ZVN7)

Pathway: L-methionine biosynthesis via salvage pathway (amino-acid biosynthesis) in Helicobacter canadensis MIT 98-5491.
